LOC104806313 targets
Tarenaya hassleriana, PlantRegMap

Product: probable WRKY transcription factor 31
Method: promoter motif matches that lie in conserved elements or pass the FunTFBS conservation filter

Targets with a functional binding site (FunTFBS) (58):
LOC104799605, LOC104800657, LOC104800859, LOC104800862, LOC104801092, LOC104801204, LOC104801372, LOC104802887, LOC104803324, LOC104806473, LOC104806561, LOC104806762, LOC104807131, LOC104807549, LOC104808059, LOC104809004, LOC104809296, LOC104809912, LOC104809977, LOC104809983, LOC104810870, LOC104811588, LOC104811723, LOC104811794, LOC104811909,
LOC104813345, LOC104813970, LOC104814313, LOC104814494, LOC104814545, LOC104814972, LOC104815003, LOC104815257, LOC104815353, LOC104817195, LOC104817431, LOC104817433, LOC104817524, LOC104817854, LOC104817944, LOC104817980, LOC104818183, LOC104819014, LOC104819039, LOC104819372, LOC104819382, LOC104820507, LOC104821244, LOC104821849, LOC104822404,
LOC104822463, LOC104823966, LOC104825838, LOC104825841, LOC104825853, LOC104825974, LOC104826413, LOC104827207

Targets with a motif in a conserved element (68):
LOC104813168, LOC104802435, LOC104813421, LOC104824329, LOC104803622, LOC104808215, LOC104805080, LOC104804690, LOC104827059, LOC104816655, LOC104817404, LOC104822037, LOC104821340, LOC104820488, LOC104811777, LOC104811230, LOC104826523, LOC104802485, LOC104802706, LOC104807950, LOC104798794, LOC104818696, LOC104824921, LOC104816177, LOC104817671,
LOC104826656, LOC104811586, LOC104803963, LOC104823611, LOC104799438, LOC104800092, LOC104822195, LOC104805226, LOC104822419, LOC104812126, LOC104826983, LOC104824951, LOC104817773, LOC104824847, LOC104810820, TRNAV-CAC, LOC104825633, LOC104822587, LOC104813904, LOC104808066, LOC104805601, LOC104814078, LOC104806662, LOC104812886, LOC104803935,
LOC104811444, LOC104806538, LOC104822886, LOC104823077, LOC104808499, LOC104806542, LOC104803641, LOC104823358, LOC104826002, LOC104802364, LOC104826065, LOC104805624, LOC104817194, LOC104806156, LOC104801609, LOC104825206, LOC104800138, LOC104827060
